Organism: Undibacterium parvum DSM 23061, genome GCF_003955735.1 (Betaproteobacteria); 6 of 8 orthologous groups of one pathway present.

- CysN, Sulfate adenylyltransferase large subunit (COG2895; EC 2.7.7.4): EJN92_RS03140 (WP_126126494.1, 449 aa)
- CysH, Phosphoadenylyl sulfate (PAPS) reductase (COG0175; EC 1.8.4.8): EJN92_RS03130 (WP_126126492.1, 240 aa), EJN92_RS03135 (WP_126126493.1, 311 aa)
- CysJ, Sulfite reductase alpha subunit (flavoprotein) (COG0369; EC 1.8.1.2): EJN92_RS07250 (WP_227869750.1, 549 aa)
- CysI, Sulfite reductase beta subunit (hemoprotein) (COG0155; EC 1.8.1.2): EJN92_RS03120 (WP_126126490.1, 568 aa)
- CysE, Serine acetyltransferase (COG1045; EC 2.3.1.30): EJN92_RS00495 (WP_126126041.1, 249 aa), EJN92_RS02270 (WP_227869666.1, 200 aa), EJN92_RS17600 (WP_126129006.1, 1353 aa)
- CysK, Cysteine synthase (COG0031; EC 2.5.1.47): EJN92_RS14010 (WP_126128392.1, 300 aa), EJN92_RS18480 (WP_126129169.1, 324 aa)
Not found in this genome: MET3 (COG2046), CysC (COG0529)

Pathway or system: Cysteine biosynthesis.
